Riboflavin biosynthesis in Streptomyces sedi

Class: Cofactor biosynthesis. Proteins placed by automatic annotation (unreviewed entries).

Sub-pathway: 2-hydroxy-3-oxobutyl phosphate from D-ribulose 5-phosphate
Step 1 of 1: 3,4-dihydroxy-2-butanone-4-phosphate synthase (EC 4.1.99.12). Genes: ribB (FH715_03315, A0A5C4VCY4)
  D-ribulose 5-phosphate = (2S)-2-hydroxy-3-oxobutyl phosphate + formate + H(+) [RHEA:18457]
Step 1 of 1: 3,4-dihydroxy-2-butanone-4-phosphate synthase (EC 4.1.99.12); GTP cyclohydrolase II (EC 3.5.4.25). Genes: ribBA (FH715_20585, A0A5C4UUV1)
  D-ribulose 5-phosphate = (2S)-2-hydroxy-3-oxobutyl phosphate + formate + H(+) [RHEA:18457]
  GTP + 4 H2O = 2,5-diamino-6-hydroxy-4-(5-phosphoribosylamino)-pyrimidine + formate + 2 phosphate + 3 H(+) [RHEA:23704]

Sub-pathway: riboflavin from 2-hydroxy-3-oxobutyl phosphate and 5-amino-6-(D-ribitylamino)uracil
Step 1 of 2: 6,7-dimethyl-8-ribityllumazine synthase (EC 2.5.1.78). Genes: ribH (FH715_20580, A0A5C4UUW6)
  (2S)-2-hydroxy-3-oxobutyl phosphate + 5-amino-6-(D-ribitylamino)uracil = 6,7-dimethyl-8-(1-D-ribityl)lumazine + phosphate + 2 H2O + H(+) [RHEA:26152]
